Organism: Acidithiobacillus ferridurans. Proteins placed by automatic annotation (unreviewed entries).

Sub-pathway: L-methionine from S-methyl-5-thio-alpha-D-ribose 1-phosphate
Step 1 of 6: S-methyl-5-thioribose-1-phosphate isomerase (EC 5.3.1.23). Genes: mtnA (AFERRID_21160, A0A2Z6IJL9)
  5-(methylsulfanyl)-alpha-D-ribose 1-phosphate = 5-(methylsulfanyl)-D-ribulose 1-phosphate [RHEA:19989]
  5-deoxy-alpha-D-ribose 1-phosphate = 5-deoxy-D-ribulose 1-phosphate [RHEA:61296]
Step 2 of 6: methylthioribulose 1-phosphate dehydratase (EC 4.2.1.109). Genes: mtnB (AFERRID_16720, A0A2Z6ILJ9)
  5-(methylsulfanyl)-D-ribulose 1-phosphate = 5-methylsulfanyl-2,3-dioxopentyl phosphate + H2O [RHEA:15549]
Step 5 of 6: acireductone dioxygenase (Ni(2+)-requiring) (EC 1.13.11.53); acireductone dioxygenase (Fe(2+)-requiring) (EC 1.13.11.54). Genes: mtnD (AFERRID_16690, A0A2Z6IHX9)
  1,2-dihydroxy-5-(methylsulfanyl)pent-1-en-3-one + O2 = 3-(methylsulfanyl)propanoate + CO + formate + 2 H(+) [RHEA:14161]
  1,2-dihydroxy-5-(methylsulfanyl)pent-1-en-3-one + O2 = 4-methylsulfanyl-2-oxobutanoate + formate + 2 H(+) [RHEA:24504]

Pathway: L-methionine biosynthesis via salvage pathway (amino-acid biosynthesis) in Acidithiobacillus ferridurans.
